A KEGG organism pathway
Organism: Acyrthosiphon pisum (pea aphid) (Eukaryotes > Animals > Insects > other Insecta)
The steps and any description are KEGG's general ones. This genome's genes are matched to them by orthology.

[Interactions and regulation (reference wiring, genes placed by orthology)]
fng activates and inhibits N.
N activates dx.
N is linked to 100159885 [RBPSUH]/100168944 [RBPSUH] via Notch intracellular domain.
100159885 [RBPSUH]/100168944 [RBPSUH] induces expression of 100159053 [HES1] and 100169375 [HEY].
100159885 [RBPSUH]/100168944 [RBPSUH] binds 100167039 [SNW1] group (100167039 [SNW1], 100169564 [SNW1], 100571433 [SNW1], 100572463 [SNW1]).
Delta activates N.
100162487 [JAG1] activates and inhibits N.
Tace activates N.
numb inhibits N.
The complex of aph-1 + pen-2 + 100167489 [NCSTN] activates N.
nej group (nej, 100163698 [PCAF], 100165838 [PCAF], 100575909 [PCAF]) activates 100159885 [RBPSUH]/100168944 [RBPSUH].
dsh inhibits N.
100169050 [SPEN] inhibits 100159885 [RBPSUH]/100168944 [RBPSUH].
The complex of 100159920 [HDAC1_2] group (100159920 [HDAC1_2], 100162023 [HDAC1_2], 100165220 [HDAC1_2], 100167061 [HDAC1_2]) + CtBP inhibits 100159885 [RBPSUH]/100168944 [RBPSUH].
100159053 [HES1] inhibits 100159885 [RBPSUH]/100168944 [RBPSUH].
The complex of 100159920 [HDAC1_2] group + gro inhibits 100159885 [RBPSUH]/100168944 [RBPSUH].
The complex of 100159920 [HDAC1_2] group + 100159189 [CIR] inhibits 100159885 [RBPSUH]/100168944 [RBPSUH].
Atx-1 inhibits 100159885 [RBPSUH]/100168944 [RBPSUH].

[Genes]
Delta (100160703): neurogenic locus protein delta [K06051]
100162487: uncharacterized protein LOC100162487 [K06052]
fng (100160830): fringe glycosyltransferase [K05948; EC 2.4.1.222]
N (100164109): neurogenic locus Notch protein isoform X1 [K02599]
100159885: suppressor of hairless protein-like [K06053]
100168944: suppressor of hairless protein [K06053]
100159053: transcription factor HES-1-A isoform X1 [K06054]
100169375: hairy/enhancer-of-split related with YRPW motif protein [K09091]
dsh (100166217): segment polarity protein dishevelled homolog DVL-3 isoform X1 [K02353]
numb (100161079): protein numb isoform X2 [K06057]
dx (100160891): protein deltex [K06058; EC 2.3.2.27]
Tace (100158671): ADAM 17-like protease isoform X1 [K06059; EC 3.4.24.86]
pen-2 (100165248): presenilin enhancer 2 [K06170]
100167489: nicastrin [K06171]
aph-1 (107883565): gamma-secretase subunit Aph-1 [K06172]
nej (100162127): histone acetyltransferase p300 [K04498; EC 2.3.1.48]
100163698: histone acetyltransferase KAT2B [K06062; EC 2.3.1.48]
100165838: histone acetyltransferase KAT2B [K06062; EC 2.3.1.48]
100575909: histone acetyltransferase KAT2B-like [K06062; EC 2.3.1.48]
100167039: SNW domain-containing protein 1-like [K06063]
100169564: SNW domain-containing protein 1 [K06063]
100571433: SNW domain-containing protein 1 [K06063]
100572463: SNW domain-containing protein 1 [K06063]
CtBP (100158965): C-terminal-binding protein isoform X2 [K04496; EC 1.1.1.428]
gro (103308446): transducin-like enhancer protein 4 isoform X1 [K04497]
100159189: corepressor interacting with RBPJ 1 [K06066]
100169050: uncharacterized protein LOC100169050 isoform X1 [K25100]
100159920: histone deacetylase Rpd3-like [K06067; EC 3.5.1.98]
100162023: histone deacetylase Rpd3 [K06067; EC 3.5.1.98]
100165220: histone deacetylase Rpd3-like isoform X1 [K06067; EC 3.5.1.98]
100167061: histone deacetylase Rpd3-like [K06067; EC 3.5.1.98]
Atx-1 (100167752): serine/threonine-protein kinase pakB isoform X2 [K23616]

This pathway is Notch signaling pathway - Acyrthosiphon pisum (pea aphid).
KEGG pathway api04330
Class: Environmental Information Processing > Signal transduction
